Organism: Thalassotalea litorea. Proteins placed by automatic annotation (unreviewed entries).

Other members. Genes: efp (FE810_02050, A0A5R9IP89)

Pathway: polypeptide chain elongation (protein biosynthesis) in Thalassotalea litorea.
